Organism: Malus domestica
Source: MapMan bin assignment (PLAZA 5.0)

Genes assigned to this bin (2):
- MD01G1228800
- MD07G1299900

MapMan bin: Secondary metabolism > phenolics > flavonoid biosynthesis > flavones > type-I flavone synthase
Identifier: 9.2.2.4.1
Parent bin: Secondary metabolism > phenolics > flavonoid biosynthesis > flavones
